A KEGG organism pathway
Organism: Plautia stali symbiont (Prokaryotes > Bacteria > Enterobacteria > unclassified Enterobacteriaceae)
Genes are placed on KEGG's reference pathway by orthology. The organism may not use every step.

[Reactions]
D-Glucose 1-phosphate => dTDP-glucose. dTTP + D-Glucose 1-phosphate <=> Diphosphate + dTDP-glucose (R02328, EC 2.7.7.24). Catalysed by glucose-1-phosphate thymidylyltransferase: rmlA2 (E05_20730).
dTDP-glucose => dTDP-4-oxo-6-deoxy-D-glucose. dTDP-glucose <=> dTDP-4-oxo-6-deoxy-D-glucose + H2O (R06513, EC 4.2.1.46). Catalysed by dTDP-glucose 4,6-dehydratase: rffG (E05_20740).

[Compounds on the reference map, across all species]
D-Glucose 1-phosphate; dTDP-glucose; dTDP-4-amino-4,6-dideoxy-D-glucose; Acarbose; dTDP-4-oxo-6-deoxy-D-glucose; Validamycin A; 2-epi-5-epi-Valiolone; 2-epi-5-epi-Valiolone 7-phosphate; 5-epi-Valiolone 7-phosphate; 5-epi-Valiolone; 2-Keto-5-epi-valiolone; Valienone; Valienone 7-phosphate; Salbostatin; Cetoniacytone A; Validoxylamine A; alpha-D-Sedoheptulopyranose 7-phosphate; Acarbose 7IV-phosphate; 5-epi-Valiolol 7-phosphate; 1-epi-Valienol 7-phosphate; 1,7-Diphospho-1-epi-valienol; NDP-1-epi-valienol 7-phosphate; dTDP-acarviose-7-phosphate; 1-epi-Valienol 1-phosphate; NDP-1-epi-valienol; Salbostatin 6'-phosphate; Validamine 7-phosphate; Validone 7-phosphate; Validoxylamine A 7'-phosphate; 2-Amino-5-epi-valiolone; 2-Aminovalienone; Cetoniacytone B; Validamycin B; Valienol 1-phosphate; GDP-valienol; Valienol 7-phosphate

The pathway described above: Acarbose and validamycin biosynthesis - Plautia stali symbiont
KEGG pathway psts00525
Class: Metabolism > Biosynthesis of other secondary metabolites

[Related pathways]
Pentose phosphate pathway; Amino sugar and nucleotide sugar metabolism
